hepatopulmonary syndrome
Mus musculus, Rat Genome Database disease ontology annotations

A syndrome characterized by the clinical triad of advanced chronic liver disease, pulmonary vascular dilatations, and reduced arterial oxygenation (HYPOXEMIA) in the absence of intrinsic cardiopulmonary disease. This syndrome is common in the patients with LIVER CIRRHOSIS or portal hypertension (HYPERTENSION, PORTAL).

Identifier: DOID:900
Synonyms: hepato pulmonary syndrome; hepato-pulmonary syndromes; hepatopulmonary syndromes
Parent terms: is a syndrome; is a liver disease; is a lung disease
Evidence codes: ISO sequence orthology

Genes annotated directly (9):
- Ednrb (endothelin receptor type B): ISO PMID:17110505
- Edn1 (endothelin 1): ISO PMID:15185300
- Cx3cl1 (C-X3-C motif chemokine ligand 1): ISO PMID:22659346
- Cx3cr1 (C-X3-C motif chemokine receptor 1): treatment, ISO PMID:22659346
- Nos3 (nitric oxide synthase 3, endothelial cell): ISO PMID:18081228
- Vegfa (vascular endothelial growth factor A): ISO PMID:27029414 | treatment, ISO PMID:19109954
- Cxcr2 (C-X-C motif chemokine receptor 2): ISO PMID:27879294 | treatment, ISO PMID:27879294
- Tnf (tumor necrosis factor): ISO PMID:27879294 | treatment, ISO PMID:26236934
- Hmox1 (heme oxygenase 1): ISO PMID:21518603
